One subsystem of EMBL GEMs Fibrella aestuarina BUZ 2, a genome-scale metabolic model of Fibrella aestuarina BUZ 2: 13 reactions and 15 genes.
The model file names no subsystems; reactions are grouped by the subsystem or pathway that their identifiers have in BiGG, VMH, KEGG or MetaCyc, so a group may be only a fragment of its pathway.

- D-Glucose 6-phosphate + NADP+ <-> 6-phospho-D-glucono-1,5-lactone + H+ + NADPH in the cytosol. Glucose 6-phosphate dehydrogenase (EC 1.1.1.49), encoded by WP_015332033.1.
- 6-phospho-D-glucono-1,5-lactone + H2O -> 6-Phospho-D-gluconate + H+ in the cytosol. 6-phosphogluconolactonase (EC 3.1.1.31), encoded by WP_015332034.1 or WP_015334386.1.
- 6-Phospho-D-gluconate -> 2-Dehydro-3-deoxy-D-gluconate 6-phosphate + H2O in the cytosol. 6-phosphogluconate dehydratase (EC 4.2.1.12), encoded by WP_015332452.1.
- 2-Dehydro-3-deoxy-D-gluconate 6-phosphate -> Glyceraldehyde 3-phosphate + Pyruvate in the cytosol. 2-dehydro-3-deoxy-phosphogluconate aldolase (EC 4.1.2.55), encoded by WP_015332102.1.
- Glyceraldehyde 3-phosphate + Sedoheptulose 7-phosphate <-> D-Erythrose 4-phosphate + D-Fructose 6-phosphate in the cytosol. Transaldolase (EC 2.2.1.2), encoded by WP_015329458.1 or WP_015332046.1.
- Sedoheptulose 1,7-bisphosphate <-> Dihydroxyacetone phosphate + D-Erythrose 4-phosphate in the cytosol. Sedoheptulose 1,7-bisphosphate D-glyceraldehyde-3-phosphate-lyase (EC 4.1.2.13), encoded by WP_015332936.1.
- D-Erythrose 4-phosphate + D-Xylulose 5-phosphate <-> D-Fructose 6-phosphate + Glyceraldehyde 3-phosphate in the cytosol. Transketolase (EC 2.2.1.1), encoded by WP_015329459.1 or (WP_015334108.1 and WP_041258401.1).
- Alpha-D-Ribose 5-phosphate + D-Xylulose 5-phosphate <-> Glyceraldehyde 3-phosphate + Sedoheptulose 7-phosphate in the cytosol. Transketolase (EC 2.2.1.1), encoded by WP_015329459.1 or (WP_015334108.1 and WP_041258401.1).
- ATP + Sedoheptulose 7-phosphate -> ADP + H+ + Sedoheptulose 1,7-bisphosphate in the cytosol. Phosphofructokinase (s7p) (EC 2.7.1.11), encoded by WP_015329541.1.
- 6-Phospho-D-gluconate + NADP+ -> CO2 + NADPH + D-Ribulose 5-phosphate in the cytosol. Phosphogluconate dehydrogenase (EC 1.1.1.44), encoded by WP_015332072.1.
- D-Ribulose 5-phosphate <-> D-Xylulose 5-phosphate in the cytosol. Ribulose 5-phosphate 3-epimerase (EC 5.1.3.1), encoded by WP_015332287.1.
- Alpha-D-Ribose 5-phosphate <-> D-Ribulose 5-phosphate in the cytosol. Ribose-5-phosphate isomerase (EC 5.3.1.6), encoded by WP_015334238.1.
- D-Glucose 6-phosphate <-> Beta D glucose 6 phosphate in the cytosol. Glucose 6 phosphate isomerase (EC 5.3.1.9), no gene assigned.

Subsystem: Pentose phosphate pathway